ceramide degradation

Organism: Cajanus Cajan
Source: PigeonpeaCyc enzyme list, placed on PMN pathways by enzyme name (computationally predicted pathway/genome database)

Identifier: PWY-6483
Pathway class: Fatty Acid and Lipid Degradation
Evidence in the reference record: computational

Summary (from the reference record of this pathway):
General Background Sphingolipids are ubiquitous cell components present in eukaryotes and bacteria. A sphingolipid molecule is typically composed of a long-chain base (LCB, also known as sphingoid base), an amide linked fatty acyl chain, and a polar head. Ceramides (without a polar head group), glycosylceramides, and glycosylinositolphosphoceramides (GIPCs) are the predominant plant sphingolipids. Sphingomyelin, with phosphocholine as the polar head group, is the major sphingolipid in animals. Yeast contains predominantly inositolphosphoceramides (reviewed in [PMID 20028469]. Some physiological roles of sphingolipids have been determined. Ceramides have been well known as inducers of programmed cell death in animal cells, and the same role was evidenced in plants (reviewed in [PMID 20028469]). In plants, GIPCs are involved in maintaining Golgi and ER integrity, in symbiosis, and function as GPI anchors for proteins (reviewed in [PMID 20028469]). Glycosylsphingolipids play roles in increasing plasma membrane stability, reducing ion permeability and pathogenesis. They were also implicated in chilling and freezing tolerance, as well as drought tolerance in plants (reviewed in [PMID 20028469]). Free LCBs (sphingoids) and phosphorylated LCBs (LCB-Ps, sphingoid 1-phosphates) were implicated as mediators of cellular responses. Like ceramides, LCBs were shown to promote programmed cell death in mammalian and plant cells. LCB-Ps were shown to be signaling intermediates in various cellular responses such as proliferation, differentiation, and cytoskeleton organization (reviewed in [PMID 20028469]). About This Pathway Ceramides are degraded by ceramidases. Ceramidases hydrolyze the N-acyl linkage between the long chain bases and the fatty acyl moieties. Ceramidases have been well characterized from human, yeast and a number of other organisms. The only characterized plant ceramidase is a rice ceramidase which however did not act with any of the predominant plant ceramides in vitro [PMID 18547394]. Expressing the rice ceramidase in a yeast mutant increased the yeast endogenous phytoceramide level, which indicated a reverse ceramidase activity of the rice enzyme. The in planta role of this plant ceramidase is unclear. Free long chain bases liberated from ceramides are further degraded into corresponding aldehydes and a phosphorylethanolamine via the intermediate long chain base 1-phosphates.

Reactions in order:
1. a ceramide + H2O => a sphingoid base + a fatty acid (EC 3.5.1.23; RXN-11375)
   no enzyme is linked to this step in the database
2. a sphingoid base + ATP => a sphingoid 1-phosphate + ADP + H+ (EC 2.7.1.91; RXN-11376)
   enzyme: sphingoid base kinase, encoded by CAJAN_42130.1, CAJAN_22817.1, CAJAN_17061.1
3. a sphingoid 1-phosphate => O-phosphoethanolamine + an aldehyde (RXN-11377)
   no enzyme is linked to this step in the database

Genes (3): CAJAN_42130.1, CAJAN_22817.1, CAJAN_17061.1
